Human T-cell leukemia virus 1 infection - Moschus berezovskii (Chinese forest musk deer)
KEGG pathway mbez05166
Organism: Moschus berezovskii (Chinese forest musk deer) (Eukaryotes > Animals > Mammals > Artiodactyla)
Projected from a reference pathway through KEGG orthologs, so not all of it need apply to this organism.
Class: Human Diseases > Infectious disease: viral

Human T-cell leukemia virus type 1 (HTLV-1) is a pathogenic retrovirus that is associated with adult T-cell leukemia/lymphoma (ATL). It is also strongly implicated in non-neoplastic chronic inflammatory diseases such as HTLV-1-associated myelopathy/tropical spastic paraparesis (HAM/TSP). Expression of Tax, a viral regulatory protein is critical to the pathogenesis. Tax is a transcriptional co-factor that interfere several signaling pathways related to anti-apoptosis or cell proliferation. The modulation of the signaling by Tax involve its binding to transcription factors like CREB/ATF, NF-kappa B, and SRF.

## Interactions and regulation (reference wiring, genes placed by orthology)
* MYC induces expression of CCND2.
* ITGAL/ITGB2 binds ICAM1/129558452 [ICAM1].
* ICAM1/129558452 [ICAM1] activates HRAS/KRAS/NRAS.
* HRAS/KRAS/NRAS activates MAP2K1/MAP2K2.
* MAP2K1/MAP2K2 activates MAPK1/MAPK3.
* ICAM1/129558452 [ICAM1] binds ITGAL/ITGB2.
* CALR indirectly activates Calcium cation.
* Calcium cation activates PPP3CB group (PPP3CB, PPP3CC, PPP3CA, PPP3R1).
* PPP3CB group activates NFATC1 group (NFATC1, NFATC2, NFATC3, NFATC4) by dephosphorylation.
* NFATC1 group induces expression of IL2.
* CANX indirectly activates Calcium cation.
* IL2RB/IL2RG/129536097 [IL2RB] activates JAK1/JAK3.
* JAK1/JAK3 activates STAT5A/STAT5B by phosphorylation.
* STAT5A/STAT5B induces expression of IL2.
* B2M/129562383 [B2M] binds 129543112 [MHC1] group (129543112 [MHC1], 129543113 [MHC1], 129543114 [MHC1], 129543175 [MHC1], 129543498 [MHC1], 129558890 [MHC1]).
* FDPS indirectly activates HRAS/KRAS/NRAS.
* CDKN2B inhibits the complex of CDK4 + CCND1/CCND2/CCND3.
* The complex of CDK4 + CCND1/CCND2/CCND3 phosphorylates RB1.
* RB1 dissociates from E2F1 group (E2F1, E2F2, E2F3, 129559972 [transcription factor E2F3]).
* MAD1L1 activates the complex of BUB1B + MAD2L1 + BUB3.
* MAD2L1 inhibits CDC20.
* BUB1B inhibits JUN.
* JUN induces expression of MMP7.
* ANAPC1 group (ANAPC1, ANAPC2, CDC27, ANAPC4, ANAPC5, CDC16, ANAPC7, CDC23, ANAPC10, ANAPC11, CDC26, ANAPC15, ANAPC16, 129535157 [APC10], 129542168 [APC12]) inhibits CCNB2 by ubiquitination.
* ATM/ATR activates CHEK1/CHEK2 by phosphorylation.
* CHEK1/CHEK2 activates TP53 by phosphorylation.
* TP53 induces expression of CDKN1A.
* CDKN1A inhibits the complex of CCNA1 group (CCNA1, CCNA2, CCNE1, CCNE2) + CDK2/129551017 [CDK2]/129562125 [CDK2].
* The complex of CCNA1 group + CDK2/129551017 [CDK2]/129562125 [CDK2] phosphorylates RB1.
* 129557536 [CDKN2A] inhibits the complex of CDK4 + CCND1/CCND2/CCND3.
* TNF activates TNFRSF1A.
* TNFRSF1A indirectly activates MAP3K1 and MAP3K3.
* MAP3K3 activates the complex of IKBKB + IKBKG + CHUK by phosphorylation.
* The complex of IKBKB + IKBKG + CHUK phosphorylates NFKBIA.
* NFKBIA dissociates from NFKB1/RELA.
* NFKB1/RELA induces expression of IL2, IL2RA, IL15, IL15RA, CSF2, LTA, BCL2L1/129538419 [BCL2L1] and XIAP.
* MAP3K1 activates MAP2K4 by phosphorylation.
* MAP2K4 activates MAPK8/MAPK9/MAPK10 by phosphorylation.
* MAPK8/MAPK9/MAPK10 activates JUN by phosphorylation.
* IL1R1/IL1R2 indirectly activates MAP3K3.
* PIK3R3 group (PIK3R3, PIK3R1, PIK3R2, PIK3CB, PIK3CD) activates Phosphatidylinositol-3,4,5-trisphosphate.
* Phosphatidylinositol-3,4,5-trisphosphate activates AKT2/AKT1/AKT3.
* AKT2/AKT1/AKT3 indirectly activates JUN and the complex of IKBKB + IKBKG + CHUK.
* DLG1 activates PTEN.
* PTEN inhibits Phosphatidylinositol-3,4,5-trisphosphate.
* CD3D/CD3E/CD3G indirectly activates MAP3K3.
* LTBR indirectly activates MAP3K14.
* MAP3K14 activates CHUK by phosphorylation.
* CHUK activates RELB/NFKB2.
* RELB/NFKB2 induces expression of IL2, IL2RA, IL15, IL15RA, CSF2, LTA, BCL2L1/129538419 [BCL2L1] and XIAP.
* CD40 indirectly activates MAP3K14.
* TNFRSF13C indirectly activates MAP3K14.
* IKBKG activates CHUK.
* TGFB1/TGFB2/TGFB3 activates TGFBR1/TGFBR2.
* TGFBR1/TGFBR2 activates SMAD2/SMAD3 by phosphorylation.
* ADCY1 group (ADCY1, ADCY2, ADCY3, ADCY4, ADCY5, ADCY6, ADCY7, ADCY8, ADCY9) activates 3',5'-Cyclic AMP.
* 3',5'-Cyclic AMP activates PRKACB/PRKACA.
* PRKACB/PRKACA activates CREB1 group (CREB1, CREB3L4, CREB3L2, CREB3L1, CREB3, CREB3L3, ATF2, ATF4, CREB5, ATF6B, 129540547 [ATF4]) by phosphorylation.
* CREB1 group induces expression of CCND1.
* NFYB induces expression of 129543058 [MHC2] group (129543058 [MHC2], 129543060 [MHC2], 129543211 [MHC2], 129543214 [MHC2], 129543215 [MHC2], 129543218 [MHC2], 129543236 [MHC2], 129543392 [MHC2], 129543470 [MHC2], 129543574 [MHC2], 129543605 [MHC2], 129543630 [MHC2], 129543645 [MHC2], 129543651 [MHC2], 129543663 [MHC2], 129547512 [MHC2], 129547513 [MHC2], 129547514 [MHC2], 129557775 [MHC2]).
* The complex of SRF + ELK4 group (ELK4, ELK1, SPI1, ETS1, ETS2) induces expression of FOS, EGR1, FOSL1 and EGR2.
* TCF3 induces expression of POLB, LCK, BAX and CDKN2C.
* MYC induces expression of TERT.

## Genes
* FDPS (129541291): farnesyl pyrophosphate synthase isoform X1 [K00787; EC 2.5.1.1, 2.5.1.10]
* PIK3CB (129547146): phosphatidylinositol 4,5-bisphosphate 3-kinase catalytic subunit beta isoform isoform X1 [K00922; EC 2.7.1.153]
* PIK3CD (129551508): phosphatidylinositol 4,5-bisphosphate 3-kinase catalytic subunit delta isoform isoform X1 [K00922; EC 2.7.1.153]
* PTEN (129555578): phosphatidylinositol 3,4,5-trisphosphate 3-phosphatase and dual-specificity protein phosphatase PTEN [K01110; EC 3.1.3.16, 3.1.3.48, 3.1.3.67]
* MMP7 (129553544): matrilysin [K01397; EC 3.4.24.23]
* CDK4 (129536501): cyclin-dependent kinase 4 [K02089; EC 2.7.11.22]
* BAX (129546572): apoptosis regulator BAX isoform X1 [K02159]
* BUB3 (129555271): cell cycle arrest protein BUB3 [K02180]
* CDK2 (129536910): cyclin-dependent kinase 2 isoform X1 [K02206; EC 2.7.11.22]
* 129551017: cyclin-dependent kinase 2-like [K02206; EC 2.7.11.22]
* 129562125: cyclin-dependent kinase 2-like [K02206; EC 2.7.11.22]
* CHEK1 (129548956): serine/threonine-protein kinase Chk1 [K02216; EC 2.7.11.1]
* POLB (129549431): DNA polymerase beta [K02330; EC 2.7.7.7, 4.2.99.-]
* ESPL1 (129537046): separin [K02365; EC 3.4.22.49]
* MAD2L1 (129561500): mitotic spindle assembly checkpoint protein MAD2 [K02537]
* NFKB1 (129562101): nuclear factor NF-kappa-B p105 subunit isoform X1 [K02580]
* PIK3R3 (129540801): phosphatidylinositol 3-kinase regulatory subunit gamma isoform X1 [K02649]
* PIK3R1 (129553207): phosphatidylinositol 3-kinase regulatory subunit alpha [K02649]
* PIK3R2 (129559156): phosphatidylinositol 3-kinase regulatory subunit beta [K02649]
* ETS1 (129548939): protein C-ets-1 isoform X1 [K02678]
* HRAS (129548597): GTPase HRas isoform X1 [K02833]
* 129539720: TATA-box-binding protein-like [K03120]
* TBPL1 (129560719): TATA box-binding protein-like 1 [K03120]
* TBP (129560866): TATA-box-binding protein [K03120]
* TBPL2 (129563183): TATA box-binding protein-like 2 [K03120]
* TNF (129543262): tumor necrosis factor isoform X1 [K03156]
* TNFRSF1A (129535684): tumor necrosis factor receptor superfamily member 1A [K03158]
* LTBR (129535681): LOW QUALITY PROTEIN: tumor necrosis factor receptor superfamily member 3 [K03159]
* CD40 (129564291): tumor necrosis factor receptor superfamily member 5 isoform X1 [K03160]
* ANAPC1 (129538972): anaphase-promoting complex subunit 1 isoform X1 [K03348]
* ANAPC2 (129539065): LOW QUALITY PROTEIN: anaphase-promoting complex subunit 2 [K03349]
* CDC27 (129544524): cell division cycle protein 27 homolog isoform X1 [K03350]
* ANAPC4 (129561850): anaphase-promoting complex subunit 4 [K03351]
* ANAPC5 (129542545): anaphase-promoting complex subunit 5 [K03352]
* CDC16 (129556539): cell division cycle protein 16 homolog isoform X1 [K03353]
* ANAPC7 (129542630): anaphase-promoting complex subunit 7 isoform X1 [K03354]
* CDC23 (129558291): cell division cycle protein 23 homolog [K03355]
* 129535157: anaphase-promoting complex subunit 10 [K03357]
* ANAPC10 (129542251): anaphase-promoting complex subunit 10 [K03357]
* ANAPC11 (129544604): anaphase-promoting complex subunit 11 isoform X1 [K03358]
* 129542168: anaphase-promoting complex subunit 12 [K03359]
* CDC26 (129557071): anaphase-promoting complex subunit CDC26 [K03359]
* CDC20 (129540636): cell division cycle protein 20 homolog [K03363]
* PRKACB (129540637): cAMP-dependent protein kinase catalytic subunit beta isoform X1 [K04345; EC 2.7.11.11]
* PRKACA (129558401): cAMP-dependent protein kinase catalytic subunit alpha isoform X1 [K04345; EC 2.7.11.11]
* PPP3CB (129555711): serine/threonine-protein phosphatase 2B catalytic subunit beta isoform isoform X1 [K04348; EC 3.1.3.16]
* PPP3CC (129556888): serine/threonine-protein phosphatase 2B catalytic subunit gamma isoform isoform X1 [K04348; EC 3.1.3.16]
* PPP3CA (129562133): protein phosphatase 3 catalytic subunit alpha isoform X1 [K04348; EC 3.1.3.16]
* MAP2K1 (129562372): dual specificity mitogen-activated protein kinase kinase 1 isoform X1 [K04368; EC 2.7.12.2]
* MAP2K2 (129558523): dual specificity mitogen-activated protein kinase kinase 2 [K04369; EC 2.7.12.2]
* MAPK1 (129542485): mitogen-activated protein kinase 1 [K04371; EC 2.7.11.24]
* MAPK3 (129545501): mitogen-activated protein kinase 3 [K04371; EC 2.7.11.24]
* ATF4 (129536687): cyclic AMP-dependent transcription factor ATF-4 [K04374]
* 129540547: LOW QUALITY PROTEIN: cyclic AMP-dependent transcription factor ATF-4-like [K04374]
* ELK1 (129564305): ETS domain-containing protein Elk-1 isoform X1 [K04375]
* ELK4 (129551756): ETS domain-containing protein Elk-4 [K04376]
* MYC (129560340): myc proto-oncogene protein [K04377]
* SRF (129543104): serum response factor [K04378]
* FOS (129563123): protein c-Fos [K04379]
* IL1R1 (129539363): interleukin-1 receptor type 1 isoform X1 [K04386]
* IL1R2 (129539365): interleukin-1 receptor type 2 isoform X1 [K04387]
* TGFBR2 (129548192): TGF-beta receptor type-2 isoform X1 [K04388; EC 2.7.11.30]
* MAP3K1 (129553244): mitogen-activated protein kinase kinase kinase 1 isoform X1 [K04416; EC 2.7.11.25]
* MAP3K3 (129544535): mitogen-activated protein kinase kinase kinase 3 isoform X1 [K04421; EC 2.7.11.25]
* MAP2K4 (129544045): dual specificity mitogen-activated protein kinase kinase 4 [K04430; EC 2.7.12.2]
* MAPK8 (129555633): mitogen-activated protein kinase 8 isoform X1 [K04440; EC 2.7.11.24]
* MAPK9 (129559467): mitogen-activated protein kinase 9 isoform X1 [K04440; EC 2.7.11.24]
* MAPK10 (129561625): mitogen-activated protein kinase 10 [K04440; EC 2.7.11.24]
* NFATC1 (129549652): nuclear factor of activated T-cells, cytoplasmic 1 isoform X1 [K04446]
* JUN (129540610): transcription factor Jun [K04448]
* ATF2 (129537505): cyclic AMP-dependent transcription factor ATF-2 isoform X1 [K04450]
* TP53 (129543141): cellular tumor antigen p53 [K04451]
* AKT2 (129546814): RAC-beta serine/threonine-protein kinase [K04456; EC 2.7.11.1]
* AKT1 (129550706): RAC-alpha serine/threonine-protein kinase [K04456; EC 2.7.11.1]
* AKT3 (129551602): RAC-gamma serine/threonine-protein kinase isoform X1 [K04456; EC 2.7.11.1]
* MAP3K14 (129544511): mitogen-activated protein kinase kinase kinase 14 isoform X1 [K04466; EC 2.7.11.25]
* CHUK (129555451): inhibitor of nuclear factor kappa-B kinase subunit alpha isoform X1 [K04467; EC 2.7.11.10]
* NFKB2 (129555404): nuclear factor NF-kappa-B p100 subunit isoform X1 [K04469]
* EP300 (129535642): histone acetyltransferase p300 [K04498; EC 2.3.1.48]
* CREBBP (129545322): CREB-binding protein [K04498; EC 2.3.1.48]
* SMAD2 (129549831): mothers against decapentaplegic homolog 2 isoform X1 [K04500]
* SMAD4 (129549854): mothers against decapentaplegic homolog 4 [K04501]
* FOSL1 (129548750): fos-related antigen 1 [K04502]
* CCND1 (129548664): G1/S-specific cyclin-D1 [K04503]
* 129538419: Bcl-2-like 1 (apoptosis regulator Bcl-X) [K04570]
* BCL2L1 (129562040): bcl-2-like protein 1 [K04570]
* TGFBR1 (129556858): TGF-beta receptor type-1 isoform X1 [K04674; EC 2.7.11.30]
* CDKN2B (129557537): cyclin-dependent kinase 4 inhibitor B [K04685]
* XIAP (129564296): E3 ubiquitin-protein ligase XIAP [K04725; EC 2.3.2.27]
* ATM (129554297): serine-protein kinase ATM isoform X1 [K04728; EC 2.7.11.1]
* NFKBIA (129550521): NF-kappa-B inhibitor alpha [K04734]
* RELA (129548767): transcription factor p65 [K04735]
* IL2RA (129556783): interleukin-2 receptor subunit alpha isoform X1 [K05068]
* 129536097: interleukin-2 receptor subunit beta-like [K05069]
* IL2RB (129537055): interleukin-2 receptor subunit beta [K05069]
* IL2RG (129564419): cytokine receptor common subunit gamma [K05070]
* IL15RA (129556750): interleukin-15 receptor subunit alpha isoform X1 [K05074]
* TNFRSF13C (129536639): tumor necrosis factor receptor superfamily member 13C isoform X1 [K05151]
* CSF2 (129558731): granulocyte-macrophage colony-stimulating factor [K05427]
* IL2 (129542297): interleukin-2 [K05429]
* IL15 (129542410): interleukin-15 [K05433]
* LTA (129543582): lymphotoxin-alpha [K05468]
* ITGAL (129545532): integrin alpha-L isoform X1 [K05718]
* TSPO (129536232): translocator protein [K05770]
* TSPO2 (129543364): translocator protein [K05770]
* LCK (129537772): tyrosine-protein kinase Lck [K05856; EC 2.7.10.2]
* VDAC1 (129558217): voltage-dependent anion-selective channel protein 1 [K05862]
* SLC25A5 (129535024): ADP/ATP translocase 2 [K05863]
* SLC25A31 (129542617): ADP/ATP translocase 4 [K05863]
* SLC25A4 (129549309): ADP/ATP translocase 1 [K05863]
* SLC25A6 (129564629): ADP/ATP translocase 3 [K05863]
* CREB1 (129538457): cyclic AMP-responsive element-binding protein 1 isoform X1 [K05870]
* KAT2A (129544416): histone acetyltransferase KAT2A isoform X1 [K06062; EC 2.3.1.48]
* KAT2B (129549762): histone acetyltransferase KAT2B [K06062; EC 2.3.1.48]
* PPP3R1 (129539040): calcineurin subunit B type 1 [K06268]
* TLN1 (129556790): talin-1 isoform X1 [K06271]
* TLN2 (129562490): talin-2 isoform X1 [K06271]
* CD3D (129553778): T-cell surface glycoprotein CD3 delta chain [K06450]
* CD3E (129553777): T-cell surface glycoprotein CD3 epsilon chain [K06451]
* CD3G (129553779): T-cell surface glycoprotein CD3 gamma chain [K06452]
* CD4 (129536212): T-cell surface glycoprotein CD4 isoform X1 [K06454]
* ITGB2 (129548626): integrin beta-2 [K06464]
* 129558452: intercellular adhesion molecule 1 isoform X1 [K06490]
* ICAM1 (129558453): LOW QUALITY PROTEIN: intercellular adhesion molecule 1-like [K06490]
* RB1 (129556262): retinoblastoma-associated protein [K06618]
* E2F3 (129543202): transcription factor E2F3 isoform X1 [K06620]
* 129559972: LOW QUALITY PROTEIN: transcription factor E2F3-like [K06620]
* 129557536: cyclin-dependent kinase inhibitor 2A [K06621]
* CDKN2C (129541498): cyclin-dependent kinase inhibitor 2C [K06622]
* CDKN1A (129543530): cyclin-dependent kinase inhibitor 1 [K06625]
* CCNE1 (129546919): G1/S-specific cyclin-E1 isoform X1 [K06626]
* CCNE2 (129560436): G1/S-specific cyclin-E2 isoform X1 [K06626]
* CCNA1 (129556602): cyclin-A1 [K06627]
* CCNA2 (129561794): cyclin-A2 [K06627]
* BUB1B (129562885): mitotic checkpoint serine/threonine-protein kinase BUB1 beta isoform X1 [K06637; EC 2.7.11.1]
* ATR (129546928): serine/threonine-protein kinase ATR [K06640; EC 2.7.11.1]
* CHEK2 (129542403): serine/threonine-protein kinase Chk2 [K06641; EC 2.7.11.1]
* MAD1L1 (129545794): mitotic spindle assembly checkpoint protein MAD1 [K06679]
* NRP1 (129557497): neuropilin-1 isoform X1 [K06724]
* 129543112: BOLA class I histocompatibility antigen, alpha chain BL3-7-like isoform X1 [K06751]
* 129543113: BOLA class I histocompatibility antigen, alpha chain BL3-7 isoform X1 [K06751]
* 129543114: BOLA class I histocompatibility antigen, alpha chain BL3-7-like isoform X1 [K06751]
* 129543175: BOLA class I histocompatibility antigen, alpha chain BL3-7-like isoform X1 [K06751]
* 129543498: BOLA class I histocompatibility antigen, alpha chain BL3-7-like [K06751]
* 129558890: LOW QUALITY PROTEIN: H-2 class I histocompatibility antigen, Q10 alpha chain-like [K06751]
* 129543058: DLA class II histocompatibility antigen, DR-1 beta chain-like [K06752]
* 129543060: HLA class II histocompatibility antigen, DR alpha chain [K06752]
* 129543211: rano class II histocompatibility antigen, A beta chain-like [K06752]
* 129543214: HLA class II histocompatibility antigen, DM alpha chain isoform X1 [K06752]
* 129543215: SLA class II histocompatibility antigen, DQ haplotype D alpha chain-like [K06752]
* 129543218: HLA class II histocompatibility antigen, DQ alpha 2 chain-like isoform X1 [K06752]
* 129543236: HLA class II histocompatibility antigen, DM beta chain isoform X1 [K06752]
* 129543392: SLA class II histocompatibility antigen, DQ haplotype D alpha chain-like [K06752]
* 129543470: HLA class II histocompatibility antigen, DO alpha chain-like [K06752]
* 129543574: SLA class II histocompatibility antigen, DQ haplotype D alpha chain-like [K06752]
* 129543605: boLa class II histocompatibility antigen, DQB*0101 beta chain-like [K06752]
* 129543630: boLa class II histocompatibility antigen, DQB*0101 beta chain [K06752]
* 129543645: DLA class II histocompatibility antigen, DR-1 beta chain-like isoform X1 [K06752]
* 129543651: HLA class II histocompatibility antigen, DO beta chain [K06752]
* 129543663: boLa class II histocompatibility antigen, DQB*0101 beta chain-like [K06752]
* 129547512: SLA class II histocompatibility antigen, DQ haplotype D alpha chain-like [K06752]
* 129547513: boLa class II histocompatibility antigen, DQB*0101 beta chain-like [K06752]
* 129547514: SLA class II histocompatibility antigen, DQ haplotype D alpha chain-like [K06752]
* 129557775: boLa class II histocompatibility antigen, DQB*0101 beta chain-like [K06752]
* IKBKB (129549430): inhibitor of nuclear factor kappa-B kinase subunit beta [K07209; EC 2.7.11.10]
* IKBKG (129564146): NF-kappa-B essential modulator isoform X1 [K07210]
* SLC2A1 (129540861): solute carrier family 2, facilitated glucose transporter member 1 [K07299]
* KRAS (129537164): GTPase KRas isoform X1 [K07827]
* NRAS (129541808): GTPase NRas [K07828]
* RAN (129542676): GTP-binding nuclear protein Ran [K07936]
* 129552384: GTP-binding nuclear protein Ran-like [K07936]
* 129557378: GTP-binding nuclear protein Ran-like [K07936]
* ADCY1 (129552085): adenylate cyclase type 1 [K08041; EC 4.6.1.1]
* ADCY2 (129553378): adenylate cyclase type 2 [K08042; EC 4.6.1.1]
* ADCY3 (129539229): adenylate cyclase type 3 [K08043; EC 4.6.1.1]
* ADCY4 (129562463): adenylate cyclase type 4 [K08044; EC 4.6.1.1]
* ADCY5 (129536585): adenylate cyclase type 5 [K08045; EC 4.6.1.1]
* ADCY6 (129535859): adenylate cyclase type 6 isoform X1 [K08046; EC 4.6.1.1]
* ADCY7 (129547117): adenylate cyclase type 7 isoform X1 [K08047; EC 4.6.1.1]
* ADCY8 (129560440): adenylate cyclase type 8 [K08048; EC 4.6.1.1]
* ADCY9 (129545325): adenylate cyclase type 9 [K08049; EC 4.6.1.1]
* CANX (129559300): calnexin [K08054]
* B2M (129562382): beta-2-microglobulin [K08055]
* 129562383: beta-2-microglobulin [K08055]
* CALR (129559609): calreticulin [K08057]
* NFYB (129536031): nuclear transcription factor Y subunit beta [K08065]
* TRRAP (129545733): transformation\/transcription domain-associated protein isoform X1 [K08874]
* CREB5 (129552502): cyclic AMP-responsive element-binding protein 5 isoform X1 [K09047]
* CREB3L4 (129540564): cyclic AMP-responsive element-binding protein 3-like protein 4 isoform X1 [K09048]
* CREB3L2 (129552685): cyclic AMP-responsive element-binding protein 3-like protein 2 isoform X1 [K09048]
* CREB3L1 (129554794): cyclic AMP-responsive element-binding protein 3-like protein 1 isoform X1 [K09048]
* CREB3 (129556793): cyclic AMP-responsive element-binding protein 3 isoform X1 [K09048]
* CREB3L3 (129559023): cyclic AMP-responsive element-binding protein 3-like protein 3 [K09048]
* ATF6B (129543841): cyclic AMP-dependent transcription factor ATF-6 beta [K09049]
* TCF3 (129558200): transcription factor E2-alpha isoform X1 [K09063]
* EGR1 (129559101): early growth response protein 1 [K09203]
* RELB (129546687): transcription factor RelB isoform X1 [K09253]
* MSX2 (129553026): homeobox protein MSX-2 [K09341]
* MSX1 (129562085): homeobox protein MSX-1 isoform X1 [K09341]
* E2F2 (129538357): transcription factor E2F2 isoform X1 [K09389]
* SPI1 (129554820): transcription factor PU.1 isoform X1 [K09438]
* CCND2 (129536390): G1/S-specific cyclin-D2 [K10151]
* CCND3 (129543836): G1/S-specific cyclin-D3 [K10152]
* TERT (129553396): telomerase reverse transcriptase [K11126; EC 2.7.7.49]
* JAK1 (129541821): tyrosine-protein kinase JAK1 [K11217; EC 2.7.10.2]
* JAK3 (129559327): tyrosine-protein kinase JAK3 isoform X1 [K11218; EC 2.7.10.2]
* STAT5A (129544422): signal transducer and activator of transcription 5A [K11223]
* STAT5B (129544423): signal transducer and activator of transcription 5B isoform X1 [K11224]
* KAT5 (129548763): histone acetyltransferase KAT5 isoform X1 [K11304; EC 2.3.1.48]
* DLG1 (129543789): disks large homolog 1 isoform X1 [K12076]
* EGR2 (129555800): E3 SUMO-protein ligase EGR2 [K12496]
* TGFB1 (129546785): transforming growth factor beta-1 proprotein isoform X1 [K13375]
* TGFB2 (129551685): transforming growth factor beta-2 proprotein isoform X1 [K13376]
* TGFB3 (129562431): transforming growth factor beta-3 proprotein [K13377]
* XPO1 (129539158): exportin-1 [K14290]
* VDAC2 (129555687): voltage-dependent anion-selective channel protein 2 [K15040]
* VDAC3 (129549434): voltage-dependent anion-selective channel protein 3 [K15041]
* 129560157: voltage-dependent anion channel protein 3 [K15041]
* 129562882: voltage-dependent anion channel protein 3 [K15041]
* RANBP3 (129558330): Ran-binding protein 3 [K15304]
* VAC14 (129547285): vacuole morphology and inheritance protein 14 [K15305]
* RANBP1 (129542205): Ran-binding protein 1 [K15306]
* ZFP36 (129546836): mRNA decay activator protein ZFP36 isoform X1 [K15308]
* CRTC1 (129558013): CREB-regulated transcription coactivator 1 [K15309]
* CRTC2 (129540563): CREB-regulated transcription coactivator 2 isoform X1 [K16333]
* 129560523: CREB-regulated transcription coactivator 2 [K16333]
* CRTC3 (129550311): CREB-regulated transcription coactivator 3 [K16334]
* NFATC2 (129535111): nuclear factor of activated T-cells, cytoplasmic 2 isoform X1 [K17332]
* NFATC3 (129546977): nuclear factor of activated T-cells, cytoplasmic 3 isoform X1 [K17333]
* NFATC4 (129562963): nuclear factor of activated T-cells, cytoplasmic 4 [K17334]
* E2F1 (129562499): transcription factor E2F1 [K17454]
* CCNB2 (129563160): G2/mitotic-specific cyclin-B2 [K21770]
* ETS2 (129549365): protein C-ets-2 [K21932]
* SMAD3 (129562707): mothers against decapentaplegic homolog 3 isoform X1 [K23605]
* ANAPC15 (129554627): anaphase-promoting complex subunit 15 isoform X1 [K25228]
* ANAPC16 (129555733): anaphase-promoting complex subunit 16 [K25229]
